Carbohydrate-active enzymes of one genome, by CAZy family (locus or protein name [GenBank protein]).
Glycoside Hydrolases (GH) in 60 proteins; GlycosylTransferases (GT) in 57 proteins; Polysaccharide Lyases (PL) in 19 proteins; Carbohydrate Esterases (CE) in 3 proteins; Carbohydrate-Binding Modules (CBM) in 20 proteins

GH2
  O5O44_04785 [WJJ97701.1]
GH2+CBM35
  O5O44_05100 [WJJ97764.1]
GH3
  O5O44_11210 (BglX) [WJJ95794.1]
  O5O44_08810 [WJJ95321.1]
  O5O44_04855 [WJJ97715.1]
  O5O44_05010 [WJJ97746.1]
  O5O44_05020 [WJJ97748.1]
GH5
  O5O44_08300 [WJJ95221.1]
  O5O44_05005 [WJJ97745.1]
GH5+CBM6+CBM6
  O5O44_10775 [WJJ95707.1]
GH13
  O5O44_03555 [WJJ97459.1]
  O5O44_07425 [WJJ98214.1]
  O5O44_01255 [WJJ97013.1]
  O5O44_07390 [WJJ98207.1]
  O5O44_03560 [WJJ97460.1]
  O5O44_03545 [WJJ97457.1]
GH16
  O5O44_10765 [WJJ95705.1]
  O5O44_11225 [WJJ95797.1]
GH17
  O5O44_01440 [WJJ98322.1]
  O5O44_01460 [WJJ97053.1]
GH23
  O5O44_05755 [WJJ97893.1]
GH23+CBM50+CBM50
  O5O44_01595 [WJJ97078.1]
GH30
  O5O44_01450 [WJJ97051.1]
  O5O44_10760 [WJJ95704.1]
GH31
  O5O44_01270 [WJJ97016.1]
GH32
  O5O44_07345 [WJJ98198.1]
GH37
  O5O44_07410 [WJJ98211.1]
GH43
  O5O44_04850 [WJJ97714.1]
GH43+CBM91
  O5O44_04955 [WJJ97735.1]
GH59
  O5O44_05110 [WJJ97766.1]
GH65
  O5O44_07335 [WJJ98196.1]
  O5O44_03535 [WJJ97455.1]
GH73+CBM50
  O5O44_13930 [WJJ96309.1]
GH78
  O5O44_05090 [WJJ97762.1]
  O5O44_04950 [WJJ97734.1]
  O5O44_04905 [WJJ97725.1]
  O5O44_04835 [WJJ97711.1]
  O5O44_05085 [WJJ97761.1]
GH81+CBM6
  O5O44_01470 [WJJ97055.1]
GH88
  O5O44_04780 [WJJ97700.1]
GH97
  O5O44_03540 [WJJ97456.1]
  O5O44_07395 [WJJ98208.1]
GH105
  O5O44_04860 [WJJ97716.1]
GH106
  O5O44_04920 [WJJ97728.1]
  O5O44_04930 [WJJ97730.1]
  O5O44_04935 [WJJ97731.1]
  O5O44_04910 [WJJ97726.1]
  O5O44_04885 [WJJ97721.1]
GH113
  O5O44_03725 [WJJ97493.1]
GH117+GH130
  O5O44_10890 (fragment) [WJJ95730.1]
GH130
  O5O44_06230 [WJJ97986.1]
GH149
  O5O44_01435 [WJJ97049.1]
GH171
  O5O44_05425 [WJJ97827.1]
GHnc
  O5O44_04970 [WJJ97738.1]
GT2
  O5O44_12240 (fragment) [WJJ95990.1]
  O5O44_05710 [WJJ97884.1]
  O5O44_07875 [WJJ95139.1]
  O5O44_12180 [WJJ95978.1]
  O5O44_12250 [WJJ95992.1]
  O5O44_07825 [WJJ95129.1]
  O5O44_06595 [WJJ98058.1]
  O5O44_10135 [WJJ95582.1]
  O5O44_03925 [WJJ97532.1]
  O5O44_03735 [WJJ97495.1]
  O5O44_12730 [WJJ96082.1]
  O5O44_03705 [WJJ97489.1]
  O5O44_12225 [WJJ95987.1]
  O5O44_12735 [WJJ96083.1]
  O5O44_12265 [WJJ95995.1]
  O5O44_12430 [WJJ96028.1]
  O5O44_12230 [WJJ95988.1]
  O5O44_03370 [WJJ97423.1]
  O5O44_12245 [WJJ95991.1]
  O5O44_09715 [WJJ95499.1]
  O5O44_12255 [WJJ95993.1]
  O5O44_12185 [WJJ95979.1]
  O5O44_03090 [WJJ97370.1]
  O5O44_03710 [WJJ97490.1]
  O5O44_12270 [WJJ95996.1]
  O5O44_12740 [WJJ96084.1]
  O5O44_08315 [WJJ95224.1]
GT4
  O5O44_12190 [WJJ95980.1]
  O5O44_09690 [WJJ95494.1]
  O5O44_01715 [WJJ97102.1]
  O5O44_08815 (BshA) [WJJ95322.1]
  O5O44_12155 [WJJ95973.1]
  O5O44_01245 (GlgA) [WJJ97011.1]
  O5O44_12170 [WJJ95976.1]
  O5O44_09675 [WJJ95491.1]
  O5O44_01690 [WJJ97097.1]
  O5O44_01685 [WJJ97096.1]
  O5O44_09660 [WJJ95488.1]
  O5O44_12750 [WJJ96086.1]
  O5O44_09700 [WJJ95496.1]
  O5O44_12165 [WJJ95975.1]
GT5
  O5O44_02415 (fragment) [WJJ97237.1]
GT9
  O5O44_01755 [WJJ97110.1]
  O5O44_09255 [WJJ95407.1]
GT19
  O5O44_13625 (LpxB) [WJJ96254.1]
GT28
  O5O44_13550 (MurG) [WJJ96242.1]
GT30
  O5O44_16020 [WJJ96721.1]
GT35
  O5O44_10465 (GlgP) [WJJ95647.1]
GT51
  O5O44_01940 [WJJ97146.1]
GT119
  O5O44_13555 [WJJ96243.1]
  O5O44_14895 (RodA) [WJJ96498.1]
GTnc
  O5O44_09855 [WJJ95526.1]
  O5O44_13105 [WJJ96156.1]
  O5O44_03135 [WJJ97379.1]
  O5O44_05900 [WJJ97922.1]
  O5O44_08295 [WJJ95220.1]
  O5O44_12220 [WJJ95986.1]
PL1
  O5O44_09615 [WJJ95479.1]
PL6
  O5O44_11190 [WJJ95790.1]
  O5O44_12930 [WJJ96121.1]
  O5O44_07260 [WJJ98181.1]
  O5O44_05605 [WJJ97863.1]
PL7
  O5O44_02065 [WJJ97170.1]
  O5O44_10210 [WJJ95597.1]
  O5O44_04685 [WJJ97682.1]
  O5O44_07295 [WJJ98188.1]
PL17
  O5O44_07265 [WJJ98182.1]
PL24
  O5O44_04840 [WJJ97712.1]
  O5O44_05035 [WJJ97751.1]
PL24+CBM90
  O5O44_05045 [WJJ97753.1]
PL25
  O5O44_05115 [WJJ97767.1]
PL28
  O5O44_16065 [WJJ96728.1]
PL37
  O5O44_04895 [WJJ97723.1]
PL38
  O5O44_04790 [WJJ97702.1]
PL40
  O5O44_05145 [WJJ97773.1]
CE4
  O5O44_00120 [WJJ96794.1]
CE11
  O5O44_09525 [WJJ95461.1]
CE14
  O5O44_11755 (Bshb1) [WJJ95898.1]
CBM48+GH13
  O5O44_01265 (GlgB) [WJJ97015.1]
CBM50
  O5O44_00725 (LysM) [WJJ96911.1]
  O5O44_08865 [WJJ98297.1]
CBM50+CBM50
  O5O44_08850 [WJJ95329.1]
CBM50+CBM50+CBM50
  O5O44_07045 [WJJ98139.1]
CBM67+GH78
  O5O44_04915 [WJJ97727.1]
CBM90
  O5O44_12795 [WJJ96095.1]
CBM90+PL28+CBM90
  O5O44_04890 [WJJ97722.1]
CBM98+CBM48+GH13
  O5O44_03500 [WJJ97448.1]
CBM102+CBM102
  O5O44_01425 [WJJ97047.1]
CBM102+GH16
  O5O44_08505 [WJJ95261.1]
CBM103+GH16
  O5O44_01430 [WJJ97048.1]

The entry described above is Algibacter luteus HNIBRBA226.